Organism: Kordia periserrulae. Proteins placed by automatic annotation (unreviewed entries).

Sub-pathway: AMP from IMP
Step 1 of 2: adenylosuccinate synthase (EC 6.3.4.4). Genes: purA (C8N46_10359, A0A2T6C0Y6)
  IMP + L-aspartate + GTP = N(6)-(1,2-dicarboxyethyl)-AMP + GDP + phosphate + 2 H(+) [RHEA:15753]
Step 2 of 2: adenylosuccinate lyase (EC 4.3.2.2). Genes: C8N46_102302 (A0A2T6C3J9)
  N(6)-(1,2-dicarboxyethyl)-AMP = fumarate + AMP [RHEA:16853]
  (2S)-2-[5-amino-1-(5-phospho-beta-D-ribosyl)imidazole-4-carboxamido]succinate = 5-amino-1-(5-phospho-beta-D-ribosyl)imidazole-4-carboxamide + fumarate [RHEA:23920]

Pathway: AMP biosynthesis via de novo pathway (purine metabolism) in Kordia periserrulae.
